Organism: Beta vulgaris subsp. vulgaris
Source: MapMan bin assignment (MapMan store resource 534)

Genes assigned to this bin (4):
bv2_031480_ngng, bv2_039600_zcjt, bv5_108090_jymj, bv8_192370_twrh

MapMan bin: Cytoskeleton organisation > microfilament network > actin polymerisation > formin actin filament elongation factor activities > group-II formin
Identifier: 20.2.2.6.2
Parent bin: Cytoskeleton organisation > microfilament network > actin polymerisation > formin actin filament elongation factor activities
